D-gluconate degradation in Aspergillus luchuensis

Class: Carbohydrate acid metabolism. Proteins placed by automatic annotation (unreviewed entries).

Member: gluconokinase (EC 2.7.1.12). Genes: AKAW2_30075A (A0A146FLV7), AKAW2_20033S (A0A7R7W330), AKAW2_20807A (A0A7R7WT40)
  D-gluconate + ATP = 6-phospho-D-gluconate + ADP + H(+) [RHEA:19433]
